Organism: Paranoxybacillus vitaminiphilus. Proteins placed by automatic annotation (unreviewed entries).

Other members. Genes: B0I26_104166 (A0A327YHV0)

Pathway: sucrose metabolism (glycan biosynthesis) in Paranoxybacillus vitaminiphilus.
